Organism: Metarhizium guizhouense ARSEF 977. Proteins placed by automatic annotation (unreviewed entries).

Other members. Genes: MGU_07428 (A0A0B4H056), MGU_08240 (A0A0B4H494)

Pathway: cellulose degradation (glycan metabolism) in Metarhizium guizhouense ARSEF 977.
